Pathway: Chronic myeloid leukemia - Muntiacus reevesi (Reeves' muntjac)
KEGG pathway mree05220
Organism: Muntiacus reevesi (Reeves' muntjac) (Eukaryotes > Animals > Mammals > Artiodactyla)
Genes are placed on KEGG's reference pathway by orthology. The organism may not use every step.
Class: Human Diseases > Cancer: specific types

Interactions and regulation (reference wiring, genes placed by orthology):
  Key: -> activation, -| inhibition, => induced expression, =| repressed expression, --- binding, -+- dissociation, ..> indirect effect, -/- lost interaction, ... state change.
  ABL1/BCR -> GRB2; 136150041 [STAT5A]/136150042 [STAT5B]
  ABL1/BCR -> the complex of CRKL/CRK + CBL; SHC1 group (SHC1, SHC2, SHC3, SHC4) (phosphorylation)
  ABL1/BCR ..> MYC
  the complex of CRKL/CRK + CBL -> PIK3CD group (PIK3CD, PIK3CB, PIK3CA, PIK3R1, PIK3R3, PIK3R2)
  PIK3CD group is linked to AKT1/AKT2/AKT3 via Phosphatidylinositol-3,4,5-trisphosphate
  AKT1/AKT2/AKT3 -> CHUK/IKBKB/IKBKG; MDM2 (phosphorylation)
  AKT1/AKT2/AKT3 -| BAD; CDKN1B (phosphorylation)
  BAD -| 136157257 [BCL2L1]/136164036 [BCL2L1]
  CHUK/IKBKB/IKBKG phosphorylates NFKBIA
  MDM2 -| TP53
  GRB2 -> GAB2; SOS1/SOS2
  GAB2 -> PIK3CD group; PTPN11/136169108 [PTPN11]
  SOS1/SOS2 -> HRAS/KRAS/NRAS
  HRAS/KRAS/NRAS -> BRAF/RAF1/ARAF
  BRAF/RAF1/ARAF -> MAP2K1/MAP2K2 (phosphorylation)
  MAP2K1/MAP2K2 -> MAPK1/MAPK3 (phosphorylation)
  136150041 [STAT5A]/136150042 [STAT5B] => 136157257 [BCL2L1]/136164036 [BCL2L1]
  NFKB1/RELA -+- NFKBIA
  136148669 [CDKN2A] -/- MDM2
  TP53 => CDKN1A
  CDKN1A -| the complex of CDK4/CDK6 + CCND1
  the complex of CDK4/CDK6 + CCND1 phosphorylates RB1
  136148669 [CDKN2A] -/- the complex of CDK4/CDK6 + CCND1
  TP53 -/- CDKN1A; GADD45A/GADD45B/GADD45G; BAX; BAK1; DDB2; POLK
  E2F1/E2F2/E2F3 -+- RB1
  TGFB1/TGFB2/TGFB3 -> the complex of TGFBR2 + TGFBR1
  the complex of TGFBR2 + TGFBR1 -> SMAD3 (phosphorylation)
  SMAD4 --- SMAD3
  MECOM -> the complex of HDAC2/HDAC1 + CTBP1/CTBP2
  MECOM/RUNX1 -> the complex of HDAC2/HDAC1 + CTBP1/CTBP2

Genes:
  PIK3CD (136168397): phosphatidylinositol-4,5-bisphosphate 3-kinase catalytic subunit alpha/beta/delta [K00922; EC 2.7.1.153]
  PIK3CB (136173277): phosphatidylinositol-4,5-bisphosphate 3-kinase catalytic subunit alpha/beta/delta [K00922; EC 2.7.1.153]
  PIK3CA (136173768): phosphatidylinositol-4,5-bisphosphate 3-kinase catalytic subunit alpha/beta/delta [K00922; EC 2.7.1.153]
  CDK4 (136167276): cyclin-dependent kinase 4 [K02089; EC 2.7.11.22]
  CDK6 (136170451): cyclin-dependent kinase 6 [K02091; EC 2.7.11.22]
  BAD (136169687): Bcl-2-antagonist of cell death [K02158]
  BAX (136158867): apoptosis regulator BAX [K02159]
  NFKB1 (136148014): nuclear factor NF-kappa-B p105 subunit [K02580]
  PIK3R1 (136146704): phosphoinositide-3-kinase regulatory subunit alpha/beta/delta [K02649]
  PIK3R3 (136152603): phosphoinositide-3-kinase regulatory subunit alpha/beta/delta [K02649]
  PIK3R2 (136155561): phosphoinositide-3-kinase regulatory subunit alpha/beta/delta [K02649]
  HRAS (136168910): (RefSeq) GTPase HRas isoform X1 [K02833]
  SOS1 (136164449): son of sevenless [K03099]
  SOS2 (136171844): son of sevenless [K03099]
  POLK (136172008): DNA polymerase kappa [K03511; EC 2.7.7.7]
  GRB2 (136149081): growth factor receptor-bound protein 2 [K04364]
  BRAF (136170752): B-Raf proto-oncogene serine/threonine-protein kinase [K04365; EC 2.7.11.1]
  RAF1 (136166927): RAF proto-oncogene serine/threonine-protein kinase [K04366; EC 2.7.11.1]
  MAP2K1 (136172493): mitogen-activated protein kinase kinase 1 [K04368; EC 2.7.12.2]
  MAP2K2 (136155856): mitogen-activated protein kinase kinase 2 [K04369; EC 2.7.12.2]
  MAPK1 (136145840): (RefSeq) mitogen-activated protein kinase 1 isoform X1 [K04371; EC 2.7.11.24]
  MAPK3 (136160648): (RefSeq) mitogen-activated protein kinase 3 [K04371; EC 2.7.11.24]
  MYC (136145030): Myc proto-oncogene protein [K04377]
  TGFBR2 (136166538): TGF-beta receptor type-2 [K04388; EC 2.7.11.30]
  GADD45A (136163795): growth arrest and DNA-damage-inducible protein [K04402]
  GADD45B (136166980): growth arrest and DNA-damage-inducible protein [K04402]
  GADD45G (136176806): growth arrest and DNA-damage-inducible protein [K04402]
  CRKL (136145772): C-crk adapter molecule crk [K04438]
  CRK (136150277): C-crk adapter molecule crk [K04438]
  TP53 (136149830): tumor protein p53 [K04451]
  AKT1 (136147120): RAC serine/threonine-protein kinase [K04456; EC 2.7.11.1]
  AKT2 (136161334): RAC serine/threonine-protein kinase [K04456; EC 2.7.11.1]
  AKT3 (136168320): RAC serine/threonine-protein kinase [K04456; EC 2.7.11.1]
  MECOM (136173745): [histone H3]-lysine9 N-methyltransferase (ecotropic virus integration site 1 protein) [K04462; EC 2.1.1.367]
  CHUK (136160045): inhibitor of nuclear factor kappa-B kinase subunit alpha [K04467; EC 2.7.11.10]
  CTBP1 (136152650): C-terminal binding protein [K04496; EC 1.1.1.428]
  CTBP2 (136160199): C-terminal binding protein [K04496; EC 1.1.1.428]
  SMAD4 (136166473): mothers against decapentaplegic homolog 4 [K04501]
  CCND1 (136169829): G1/S-specific cyclin-D1 [K04503]
  136157257: bcl-2-like protein 1 [K04570]
  136164036: bcl-2-like protein 1 [K04570]
  TGFBR1 (136148701): TGF-beta receptor type-1 [K04674; EC 2.7.11.30]
  CBL (136175297): E3 ubiquitin-protein ligase CBL [K04707; EC 2.3.2.27]
  NFKBIA (136147363): NF-kappa-B inhibitor alpha [K04734]
  RELA (136169741): transcription factor p65 [K04735]
  HDAC2 (136150652): histone deacetylase 1/2 [K06067; EC 3.5.1.98]
  HDAC1 (136164809): histone deacetylase 1/2 [K06067; EC 3.5.1.98]
  SHC1 (136145023): SHC-transforming protein 1 [K06279]
  RB1 (136144444): retinoblastoma-associated protein [K06618]
  ABL1 (136163693): abelson tyrosine-protein kinase 1 [K06619; EC 2.7.10.2]
  E2F3 (136151638): transcription factor E2F3 [K06620]
  136148669: cyclin-dependent kinase inhibitor 2A [K06621]
  CDKN1B (136171980): cyclin-dependent kinase inhibitor 1B [K06624]
  CDKN1A (136151340): cyclin-dependent kinase inhibitor 1A [K06625]
  MDM2 (136167228): E3 ubiquitin-protein ligase Mdm2 [K06643; EC 2.3.2.27]
  IKBKB (136176458): inhibitor of nuclear factor kappa-B kinase subunit beta [K07209; EC 2.7.11.10]
  IKBKG (136154009): inhibitor of nuclear factor kappa-B kinase subunit gamma [K07210]
  PTPN11 (136145444): tyrosine-protein phosphatase non-receptor type 11 [K07293; EC 3.1.3.48]
  136169108: tyrosine-protein phosphatase non-receptor type 11 [K07293; EC 3.1.3.48]
  KRAS (136171512): GTPase KRas [K07827]
  NRAS (136147215): (RefSeq) GTPase NRas [K07828]
  GAB2 (136169199): GRB2-associated-binding protein 2 [K08091]
  RUNX1 (136173059): runt-related transcription factor 1 [K08367]
  ARAF (136153244): A-Raf proto-oncogene serine/threonine-protein kinase [K08845; EC 2.7.11.1]
  BCR (136145410): breakpoint cluster region protein [K08878; EC 2.7.11.1]
  E2F2 (136163089): transcription factor E2F2 [K09389]
  DDB2 (136174290): DNA damage-binding protein 2 [K10140]
  136150041: signal transducer and activator of transcription 5A [K11223]
  136150042: signal transducer and activator of transcription 5B [K11224]
  TGFB1 (136161363): transforming growth factor beta-1 [K13375]
  TGFB2 (136169988): transforming growth factor beta-2 [K13376]
  TGFB3 (136171685): transforming growth factor beta-3 [K13377]
  BAK1 (136151675): Bcl-2 homologous antagonist/killer [K14021]
  SHC2 (136167630): SHC-transforming protein 2 [K17447]
  SHC3 (136176762): SHC-transforming protein 3 [K17448]
  SHC4 (136171655): SHC-transforming protein 4 [K17449]
  E2F1 (136157979): transcription factor E2F1 [K17454]
  SMAD3 (136171434): mothers against decapentaplegic homolog 3 [K23605]
